Glycerophospholipid metabolism in Actinacidiphila oryziradicis

Class: Membrane lipid metabolism. Proteins placed by automatic annotation (unreviewed entries).

Member: glycerol-3-phosphate dehydrogenase [NAD(P)(+)] (EC 1.1.1.94); glycerol-3-phosphate dehydrogenase (NAD(+)) (EC 1.1.1.8). Genes: gpsA (FCI23_55710, A0A4U0R6P6), gpsA (FCI23_10145, A0A4U0T8T6)
  sn-glycerol 3-phosphate + NAD(+) = dihydroxyacetone phosphate + NADH + H(+) [RHEA:11092]
  sn-glycerol 3-phosphate + NADP(+) = dihydroxyacetone phosphate + NADPH + H(+) [RHEA:11096]
